EMBL GEMs Nitrosomonas oligotropha Nm75, a genome-scale metabolic model of Nitrosomonas oligotropha Nm75: subsystems with one or two reactions
The model file names no subsystems; reactions are grouped by the subsystem or pathway that their identifiers have in BiGG, VMH, KEGG or MetaCyc, so a group may be only a fragment of its pathway.

Aromatic Compounds Degradation, B Ketoadipate pathway
- Succinyl-CoA + 3-Oxoadipate → 3-Oxoadipyl-CoA + Succinate in the cytosol. 3-oxoadipate CoA-transferase (EC 2.8.3.6), no gene assigned.

Benzoate degradation
- Coenzyme A + 3-Oxoadipyl-CoA → Acetyl-CoA + Succinyl-CoA in the cytosol. 3-oxoadipyl-CoA thiolase (EC 2.3.1.174), encoded by WP_090317776.1.

Tyrosine metabolism
- 5-Carboxymethyl-2-hydroxymuconate → 5-Carboxy-2-oxohept-3-enedioate in the cytosol. 5 carboxymethyl 2 hydroxymuconate delta isomerase (EC 5.3.3.10), no gene assigned.

Lipids
- Acetyl-CoA + Decanoyl CoA ⇌ 3-Oxododecanoyl-CoA + Coenzyme A in the cytosol. Acetyl CoA C acyltransferase  decanoyl CoA (EC 2.3.1.16), encoded by WP_090318147.1.
- Nicotinamide adenine dinucleotide + Decanoyl CoA ⇌ Trans-Dec-2-enoyl-CoA + H+ + Nicotinamide adenine dinucleotide - reduced in the cytosol. Acyl CoA dehydrogenase  decanoyl CoA (EC 1.1.1, 1.3.99.3), no gene assigned.

Aminosugars metabolism
- N-Acetyl-D-glucosamine 6-phosphate ⇌ N-Acetyl-D-glucosamine 1-phosphate in the cytosol. Phosphoacetylglucosamine mutase (EC 5.4.2.3), no gene assigned.

Fatty Acid Degradation
- H+ + Trans-Hex-2-enoyl-CoA + Nicotinamide adenine dinucleotide - reduced → Hexanoyl-CoA (n-C6:0CoA) + Nicotinamide adenine dinucleotide in the cytosol. Acyl-CoA dehydrogenase (hexanoyl-CoA) (EC 1.3.1.44), encoded by WP_090318226.1.
- ATP + Coenzyme A + Tetradecanoate (n-C14:0) → AMP + Diphosphate + Tetradecanoyl-CoA (n-C14:0CoA) in the cytosol. Fatty acid  CoA ligase  tetradecanoate, encoded by WP_090315396.1.

Nucleotides and nucleic acids
- ATP + Deoxycytidine → ADP + DCMP + H+ in the cytosol. Deoxycytidine kinase (EC 2.7.1.145, 2.7.1.213, 2.7.1.74), no gene assigned.

Purine synthesis
- Adenosine + GTP → AMP + GDP + H+ in the cytosol. Adenosine kinase, encoded by WP_090320625.1.
- Adenosine + DGTP → AMP + DGDP + H+ in the cytosol. Adenosine kinase, encoded by WP_090320625.1.

Coenzymes and prosthetic groups
- 5-amino-1-(5-phospho-D-ribosyl)imidazole + H2O → 4-Amino-5-hydroxymethyl-2-methylpyrimidine + Glycolaldehyde + 0.5 O2 + Phosphate in the cytosol. 4 amino 5 hydroxymethyl 2 methylpyrimidine synthetase, encoded by WP_090314986.1.

Purine metabolism (De novo)
- 5-amino-1-(5-phospho-D-ribosyl)imidazole + ATP + CO2 + H2O → 5-amino-1-(5-phospho-D-ribosyl)imidazole-4-carboxylate + ADP + 2 H+ + Phosphate in the cytosol. Phosphoribosylaminoimidazole carboxylase  ATP dependent, encoded by WP_090322444.1 and WP_090322447.1.

Amino Acid Metabolism
- L-Alanine + H2O + Nicotinamide adenine dinucleotide → H+ + Nicotinamide adenine dinucleotide - reduced + Ammonium + Pyruvate in the cytosol. L-alanine dehydrogenase (EC 1.4.1.1), encoded by WP_090317015.1.
- N2-Acetyl-L-ornithine + L-Glutamate ⇌ N-Acetyl-L-glutamate + Ornithine in the cytosol. Ornithine transacetylase (EC 2.3.1.35), encoded by WP_090314910.1 or WP_090317647.1.

Stickland Reaction
- 2-Oxoglutarate + D-Alanine ⇌ D-Glutamate + Pyruvate in the cytosol. D-alanine transaminase (EC 2.6.1.21), encoded by WP_090315785.1.

1 2 Propanediol Catabolism
- H+ + Nicotinamide adenine dinucleotide - reduced + Propanal ⇌ Nicotinamide adenine dinucleotide + 1-Propanol in the cytosol. Alcohol dehydrogenase Propanal (EC 1.1.1.202), encoded by WP_090318878.1.

Redox Metabolism
- Formaldehyde + H2O + Nicotinamide adenine dinucleotide → Formate + 2 H+ + Nicotinamide adenine dinucleotide - reduced in the cytosol. Aldehyde dehydrogenase  formaldehyde  NAD (EC 1.2.1.46), encoded by WP_090322709.1.

Carbohydrates and related molecules
- H2O + Nicotinamide adenine dinucleotide + Propanal → 2 H+ + Nicotinamide adenine dinucleotide - reduced + Propionate (n-C3:0) in the cytosol. Aldehyde dehydrogenase  propanal  NAD, encoded by WP_090322709.1.
- 2-Methylcitrate ⇌ Methylisocitrate in the cytosol. Methyl cis aconitase, no gene assigned.

Sulfur metabolism
- Adenosine 5'-phosphosulfate + Reduced thioredoxin → AMP + 2 H+ + Sulfite + Oxidized thioredoxin in the cytosol. Adenosine 5'-phosphosulfate reductase; (EC 1.8.4.10), encoded by WP_090314846.1.
- 2 Reduced glutathione + Thiosulfate ⇌ Oxidized glutathione + Hydrogen sulfide + Sulfite in the cytosol. Thiosulfate Reductase (EC 2.8.1.3), no gene assigned.

Respiratory chain
- 2 H+ [cytosol] + 2 Ferricytochrome c-553 [cytosol] + Menaquinol 6 [cytosol] → 4 H+ [extracellular space] + Menaquinone 6 [cytosol] + 2 Ferrocytochrome c-553 [cytosol]. BC10 new, no gene assigned.
- D-Lactate + Menaquinone 6 → Pyruvate + Menaquinol 6 in the cytosol. LDH D1, no gene assigned.

ROS Detoxification
- 2 H+ + Hydrogen peroxide + 2 Ferrocytochrome c-553 → 2 H2O + 2 Ferricytochrome c-553 in the cytosol. CCP (EC 1.11.1.5), encoded by WP_090319584.1.

Other Amino Acid Metabolism
- Choline + Nicotinamide adenine dinucleotide → Betaine aldehyde + H+ + Nicotinamide adenine dinucleotide - reduced in the cytosol. Choline dehydrogenase (EC 1.1.1.1), encoded by WP_090318878.1.
- D-Alanine + H2O + O2 → Hydrogen peroxide + Ammonium + Pyruvate in the cytosol. D amino acid oxidase (EC 1.4.3.3), encoded by WP_090314886.1.

Transport, ABC system
- ATP [cytosol] + H2O [cytosol] + Choline sulfate [periplasm] → ADP [cytosol] + H+ [cytosol] + Phosphate [cytosol] + Choline sulfate [cytosol]. Choline sulfate ABC transporter, no gene assigned.

Alternate Carbon and Nitrogen source, Amines and Polyamines Metabolism
- H2O + Choline sulfate → Choline + H+ + Sulfate in the cytosol. CHOLINE-SULFATASE-RXN (EC 3.1.6.6), no gene assigned.

Nucleotide Metabolism
- CMP + H+ + H2O → Ammonium + UMP in the cytosol. CMP deaminase (EC 3.5.4.12), encoded by WP_090319644.1.
- H+ + H2O + 5-Methylcytosine ⇌ Ammonium + Thymine in the cytosol. 5-Methylcytosine aminohydrolase (EC 3.5.4.1), encoded by WP_090318709.1.

cyanophycin metabolism
- 2 H2O + Cyanophycin (multi-Larginyl-poli [L--aspartic acid]) polimer (n+2) → L-Arginine + L-Aspartate + Cyanophycin (multi-Larginyl-poli [L--aspartic acid]) polimer (n) in the cytosol. Cyanophycinase, no gene assigned.
- L-Arginine + L-Aspartate + 2 ATP + Cyanophycin (multi-Larginyl-poli [L--aspartic acid]) polimer (n) → 2 ADP + 2 H+ + 2 Phosphate + Cyanophycin (multi-Larginyl-poli [L--aspartic acid]) polimer (n+2) in the cytosol. Cyanophycin sinthetase, encoded by WP_090315231.1.

Pyrimidine metabolism
- DCMP + H+ + H2O ⇌ DUMP + Ammonium in the cytosol. DCMP deaminase (EC 3.5.4.12), encoded by WP_090319644.1.
- CTP + H+ + H2O → Ammonium + UTP in the cytosol. DCTP deaminase (EC 3.5.4.13), encoded by WP_090315822.1.

Glycerolipid metabolism
- ATP + Dihydroxyacetone → ADP + Dihydroxyacetone phosphate + H+ in the cytosol. Dihydroxyacetone kinase (EC 2.7.1.29), encoded by WP_090321364.1.
- D-Glyceraldehyde + H2O + Nicotinamide adenine dinucleotide → (R)-Glycerate + 2 H+ + Nicotinamide adenine dinucleotide - reduced in the cytosol. D-Glyceraldehyde dehydrogenase (EC 1.2.1.3), encoded by WP_090322709.1.

Riboflavin metabolism
- GTP + 3 H2O → Formate + 2 H+ + Diphosphate + 2 5 Diamino 6 hydroxy 4 5 phosphoribosylamino pyrimidine in the cytosol. GTP cyclohydrolase II, encoded by WP_090315244.1.
- H+ + H2O + 2 5 Diamino 6 hydroxy 4 5 phosphoribosylamino pyrimidine → 5-Amino-6-(5'-phosphoribosylamino)uracil + Ammonium in the cytosol. Diaminohydroxyphosphoribosylaminopyrimidine deaminase, encoded by WP_090314879.1.

Fructose and mannose metabolism
- D-Fructose 1-phosphate ⇌ Dihydroxyacetone phosphate + D-Glyceraldehyde in the cytosol. D Fructose 1 phosphate D glyceraldehyde 3 phosphate lyase (EC 4.1.2.13), encoded by WP_090316593.1 or WP_090317526.1.

Central Metabolism
- Flavin adenine dinucleotide oxidized + Glycerol 3-phosphate → Dihydroxyacetone phosphate + Flavin adenine dinucleotide reduced in the cytosol. Glycerol-3-phosphate dehydrogenase (FAD) (EC 1.1.99.5), encoded by WP_090316347.1.
- Butanoyl-CoA ⇌ Isobutyryl-CoA in the cytosol. Isobutyryl-CoA mutase (EC 5.4.99.13), no gene assigned.

Mannan Metabolism
- 5 H2O + Galactomannan(n=6 repeat units mannose, alpha-1,4 man) → 2 D-Galactose + 4 D-Mannose in the cytosol. Hydrolysis of galactomannan, no gene assigned.

Putative Transporters
- D-Glucarate [extracellular space] + H+ [extracellular space] ⇌ D-Glucarate [cytosol] + H+ [cytosol]. D-glucarate transport via proton symport, reversible, no gene assigned.
- H+ [extracellular space] + Phenylpropanoate [extracellular space] ⇌ H+ [cytosol] + Phenylpropanoate [cytosol]. 3-phenylpropionate transport via proton symport, reversible, encoded by WP_090319720.1.

Calvin cycle/Pentose phosphate pathway
- (R)-S-Lactoylglutathione ⇌ Reduced glutathione + Methylglyoxal in the cytosol. Glyoxalase I; Ni-dependent (EC 4.4.1.5), encoded by WP_090320554.1.
- ATP + D-Ribulose 5-phosphate → ADP + H+ + D-Ribulose 1,5-bisphosphate in the cytosol. Phosphoribulokinase (EC 2.7.1.19), no gene assigned.

Glutathione metabolism
- 2 Reduced glutathione + Hydrogen peroxide → Oxidized glutathione + 2 H2O in the cytosol. Glutathione peridoxase (EC 1.11.1.9), encoded by WP_090320604.1.
- Reduced glutathione + H2O → Cys-Gly + L-Glutamate in the cytosol. Glutathione hydralase (periplasmic) (EC 3.4.19, 3.4.19.13), no gene assigned.

Butanoate metabolism
- CO2 + H2O ⇌ H+ + Bicarbonate in the cytosol. HCO3 equilibration reaction (EC 4.2.1.1), encoded by WP_090317243.1 (can also be spontaneous).

Polyprenyl Metabolism
- 2-C-methyl-D-erythritol 2,4-cyclodiphosphate + H+ → 1-hydroxy-2-methyl-2-(E)-butenyl 4-diphosphate + H2O in the cytosol. 2C-methyl-D-erythritol 2,4 cyclodiphosphate dehydratase, encoded by WP_090315917.1.

Inositol phosphate metabolism
- D-Glucose 6-phosphate → 1D-myo-Inositol 1-phosphate in the cytosol. Myo Inositol 1 phosphate synthase (EC 5.5.1.4), no gene assigned.

NAD Metabolism
- ATP + Deamino-NAD+ + L-Glutamine + H2O → AMP + L-Glutamate + H+ + Nicotinamide adenine dinucleotide + Diphosphate in the cytosol. Nicotinate-mononucleotide adenylyltransferase (EC 6.3.5.1), encoded by WP_090315759.1 or WP_090319888.1.
- H2O + NMN → Phosphate + N Ribosylnicotinamide C11H15N2O5 in the cytosol. Nicotinamide ribonucleotide phosphohydrolase (EC 3.1.3.5), encoded by WP_090315623.1.

Other
- H+ + Ammonia ⇌ Ammonium in the cytosol. Ammomnium proton dissociation, spontaneous (no gene).

Biomass and maintenance functions
- ATP + H2O → ADP + H+ + Phosphate in the cytosol. Nucleoside-triphosphatase (ATP) (EC 3.6.4.9), encoded by WP_090319250.1 or WP_090319302.1 or WP_090321817.1.
- ATP + H2O → ADP + H+ + Phosphate in the cytosol. ATP maintenance requirement (EC 3.6.1.15, 3.6.1.3, 3.6.1.5), spontaneous (no gene).

Nitrite metabolism
- Nitrate + Reduced thioredoxin → H2O + Nitrite + Oxidized thioredoxin in the cytosol. NTRARz, encoded by WP_090322408.1.

Aromatic Acid Breakdown
- Phenylacetic acid [extracellular space] ⇌ Phenylacetic acid [periplasm]. Phenylacetic acid transport via outer membrane porin, encoded by WP_090317890.1.

Gluconeogenesis
- H+ + Pyruvate + Lipoamide → CO2 + S-Acetyldihydrolipoamide in the cytosol. Pyruvate dehydrogenase (lipoamide) (EC 1.2.4.1), encoded by WP_090321307.1.
- Coenzyme A + S-Acetyldihydrolipoamide ⇌ Acetyl-CoA + Dihydrolipoamide in the cytosol. Pyruvate dehydrogenase (dihydrolipoamide) reversible (EC 2.3.1.12), encoded by WP_090321310.1.

Propanoate metabolism
- ATP + Bicarbonate + Propanoyl-CoA → ADP + H+ + (S)-Methylmalonyl-CoA + Phosphate in the cytosol. Propionyl-CoA carboxylase (EC 6.4.1.3), no gene assigned.

Respiration
- ATP + Diphosphate → ADP + Inorganic triphosphate in the cytosol. Polyphosphate kinase, encoded by WP_090318203.1 or WP_090320239.1.
- ATP + Phosphate → ADP + Diphosphate in the cytosol. Polyphosphate kinase, encoded by WP_090320239.1.

Alternate Carbon source
- H2O + Raffinose → D-Fructose + Melibiose in the periplasm. Raffinose hydrolase (EC 3.2.1.26), no gene assigned.

Carbon fixation
- O2 + D-Ribulose 1,5-bisphosphate → 2-Phosphoglycolate + 3-Phospho-D-glycerate + 2 H+ in the cytosol. Ribulose-bisphosphate carboxylase (EC 4.1.1.39), encoded by WP_090321390.1 and WP_090321392.1.

Pentose and glucuronate interconversions
- ATP + D-Ribulose → ADP + H+ + D-Ribulose 5-phosphate in the cytosol. RBK Dr (EC 2.7.1.16, 2.7.1.47), no gene assigned.

Nucleotides
- ATP + H+ + Sulfate → Adenosine 5'-phosphosulfate + Diphosphate in the cytosol. Sulfate adenylyltransferase (EC 2.7.7.4), encoded by WP_090316760.1 and WP_090316763.1.

Cofactor and Prosthetic Group Metabolism
- Hydrogen peroxide + Reduced thioredoxin → 2 H2O + Oxidized thioredoxin in the cytosol. Hydrogen peroxide reductase (thioredoxin) (EC 1.11.1.16), encoded by (WP_090317197.1 and WP_090321288.1) or (WP_090317197.1 and WP_090321362.1).

Thiamine metabolism
- H2O + Thiamin → 4-Amino-5-hydroxymethyl-2-methylpyrimidine + 4-Methyl-5-(2-hydroxyethyl)-thiazole + H+ in the cytosol. Thiaminase (EC 3.5.99.2), no gene assigned.

Tryptophan metabolism
- 2-Oxoglutarate + L-Tryptophan ⇌ L-Glutamate + Indolepyruvate in the cytosol. Tryptophan transaminase (EC 2.6.1.27), encoded by WP_090315678.1.

UREA CYCLE
- 2 H+ + H2O + Urea → CO2 + 2 Ammonium in the cytosol. Urease (EC 3.5.1.5), encoded by (WP_090320016.1 and WP_090320019.1 and WP_090320022.1) or (WP_090320013.1 and WP_090320016.1 and WP_090320019.1 and WP_090320022.1 and WP_090320026.1 and WP_090320029.1 and WP_090320044.1).